IMP biosynthesis via salvage pathway in Leptosomus discolor

Class: Purine metabolism. Proteins placed by automatic annotation (unreviewed entries).

Sub-pathway: IMP from hypoxanthine
Step 1 of 1: hypoxanthine phosphoribosyltransferase (EC 2.4.2.8). Genes: N330_11232 (A0A091P4N4)
  IMP + diphosphate = hypoxanthine + 5-phospho-alpha-D-ribose 1-diphosphate [RHEA:17973]
  GMP + diphosphate = guanine + 5-phospho-alpha-D-ribose 1-diphosphate [RHEA:25424]

Not placed at a step:
Other members. Genes: N330_09347 (A0A091P5M3), N330_06406 (A0A091P8Y0)
